# Carbon fixation pathways in prokaryotes - Blautia obeum
KEGG pathway rob00720
Organism: Blautia obeum (Prokaryotes > Bacteria > Clostridia > Blautia)
Genes are placed on KEGG's reference pathway by orthology. The organism may not use every step.
Class: Metabolism > Energy metabolism

Carbon fixation is an important pathway for autotrophs living in various environments. Plants and cyanobacteria fix CO2 as organic compounds using solar energy mainly by the reductive pentose phosphate cycle (also called Calvin cycle, Calvin-Benson cycle, or Calvin-Benson-Bassham cycle). There are, at least, five additional carbon fixation pathways known to exist in autotrophic bacteria and archaea, which differ in reducing compounds, energy source, and oxygen sensitivity of enzymes. (i) The reductive citric acid cycle (Arnon-Buchanan cycle) is found in microaerophiles and anaerobes, such as green sulfur bacteria. In one complete turn of this cycle, four molecules of CO2 are fixed by the enzymes that are sensitive to oxygen, resulting in the production of one molecule of oxaloacetate, which is itself an intermediate of the cycle. (ii) The reductive acetyl-CoA pathway (Wood-Ljungdahl pathway) is found in strictly anaerobic bacteria and archaea (Proteobacteria, Planctomycetes, Spirochaetes, and Euryarchaeota), some of which are methane-forming. A bifunctional enzyme, carbon monoxide dehydrogenase/acetyl-CoA synthase, catalyzes the reactions from CO2 to CO and from CO2 to a methyl group, and then to generate acetyl-CoA. (iii) The 3-hydroxypropionate bicycle is found in some green non-sulphur bacteria of the family Chloroflexaceae. In one complete turn of this bicycle, three molecules of bicarbonate are converted into one molecule of pyruvate. In addition, this bicycle provides the secondary benefit of useful intermediates for biosynthesis: acetyl-CoA, glyoxylate, and succinyl-CoA. (iv) The hydroxypropionate-hydroxybutyrate cycle is found in aerobic Crenarchaeota, Acidianus, Metallosphaera, and Sulfolobales. Some of the intermediates and the carboxylation reactions are the same as in the 3-hydroxypropionate bicycle. One complete turn of this cycle generates two molecules of acetyl-CoA, one of which is reutilized in the the cycle and the other is removed for cell material biosynthesis. (v) The dicarboxylate-hydroxybutyrate cycle was named after its intermediates: succinate (a kind of dicarboxylate) and hydroxybutyrate. This cycle has been found only in Ignicoccus hospitals, a strictly anaerobic hyperthermophilic archaea. Recent genome study suggests that this cycle may exist in Desulfurococcales (to which Ignicoccus belongs) and Thermoproteales (a taxon close to the origin of archaea). The first half of the cycle, from acetyl-CoA to succinate-CoA, corresponds to the reductive citric acid cycle and the latter half of the cycle, from succinate-CoA to two molecules of acetyl-CoA, corresponds to the hydroxypropionate-hydroxybutyrate cycle.

Phosphate acetyltransferase-acetate kinase pathway, acetyl-CoA => acetate (module M00579, complete in this genome):
1. Acetyl-CoA <=> Acetyl phosphate. Acetyl-CoA + Orthophosphate <=> CoA + Acetyl phosphate (R00230, EC 2.3.1.8). Catalysed by phosphate acetyltransferase: CK5_24860.
2. Acetyl phosphate <=> Acetate. ATP + Acetate <=> ADP + Acetyl phosphate (R00315, EC 2.7.2.1). Catalysed by acetate kinase: CK5_24870.

Reductive acetyl-CoA pathway (Wood-Ljungdahl pathway) (module M00377, partly present):
1. CO2 => CO. CO + H2O + 2 Oxidized ferredoxin <=> CO2 + 2 Reduced ferredoxin + 2 H+ (R07157, EC 1.2.7.4). Catalysed by anaerobic carbon-monoxide dehydrogenase catalytic subunit: CK5_28700.
2. From the substrate of step 1: CO2 => Formate. Reaction R00134 or R12754. No gene is listed for this step.
3. Formate + Tetrahydrofolate => 10-Formyltetrahydrofolate. Tetrahydrofolate + Formate + ATP <=> ADP + Orthophosphate + 10-Formyltetrahydrofolate (R00943, EC 6.3.4.3). Catalysed by formate--tetrahydrofolate ligase: CK5_28620, CK5_32720.
4. 10-Formyltetrahydrofolate => 5,10-Methenyltetrahydrofolate. 5,10-Methenyltetrahydrofolate + H2O <=> 10-Formyltetrahydrofolate + H+ (R01655, EC 3.5.4.9). Catalysed by methylenetetrahydrofolate dehydrogenase (NADP+) / methenyltetrahydrofolate cyclohydrolase: CK5_28600; methenyltetrahydrofolate cyclohydrolase: CK5_28610.
5. 5,10-Methenyltetrahydrofolate => 5,10-Methylenetetrahydrofolate. 5,10-Methylenetetrahydrofolate + NADP+ <=> 5,10-Methenyltetrahydrofolate + NADPH (R01220, EC 1.5.1.5). Catalysed by methylenetetrahydrofolate dehydrogenase (NADP+) / methenyltetrahydrofolate cyclohydrolase: CK5_28600.
6. 5,10-Methylenetetrahydrofolate => 5-Methyltetrahydrofolate. 5-Methyltetrahydrofolate + NAD+ <=> 5,10-Methylenetetrahydrofolate + NADH + H+ (R07168, EC 1.5.1.54). Catalysed by methylenetetrahydrofolate reductase (NADH): CK5_28720.
7. CO + 5-Methyltetrahydrofolate => Tetrahydrofolate + Acetyl-CoA. 5-Methyltetrahydrofolate + Co(I) corrinoid protein + H+ <=> Methyl-Co(III) corrinoid protein + Tetrahydrofolate (R02289, EC 2.1.1.258). Catalysed by 5-methyltetrahydrofolate corrinoid/iron sulfur protein methyltransferase: CK5_28650. Then: Acetyl-CoA + Co(I) corrinoid protein + H+ <=> CO + Methyl-Co(III) corrinoid protein + CoA (R08433). No gene is listed for this reaction. Alternatively: Tetrahydrofolate + Acetyl-CoA <=> 5-Methyltetrahydrofolate + CoA + CO (R10243, EC 2.1.1.258). Catalysed by acetyl-CoA decarbonylase/synthase, CODH/ACS complex subunit delta: CK5_28670; acetyl-CoA decarbonylase/synthase, CODH/ACS complex subunit gamma: CK5_28660; 5-methyltetrahydrofolate corrinoid/iron sulfur protein methyltransferase: CK5_28650.

Further reactions:
Acetyl-CoA => Malonyl-CoA. ATP + Acetyl-CoA + HCO3- <=> ADP + Orthophosphate + Malonyl-CoA (R00742, EC 6.4.1.2). Catalysed by acetyl-CoA carboxylase, biotin carboxylase subunit: CK5_00770; acetyl-CoA carboxylase biotin carboxyl carrier protein: CK5_00750.
(S)-Methylmalonyl-CoA => (R)-Methylmalonyl-CoA. (R)-Methylmalonyl-CoA <=> (S)-Methylmalonyl-CoA (R02765, EC 5.1.99.1). Catalysed by methylmalonyl-CoA/ethylmalonyl-CoA epimerase: CK5_34030.
Fumarate <=> (S)-Malate. (S)-Malate <=> Fumarate + H2O (R01082, EC 4.2.1.2). Catalysed by fumarate hydratase subunit alpha: CK5_28510; fumarate hydratase subunit beta: CK5_28500.
Acetoacetyl-CoA => Acetyl-CoA. 2 Acetyl-CoA <=> CoA + Acetoacetyl-CoA (R00238, EC 2.3.1.9). Catalysed by acetyl-CoA C-acetyltransferase: CK5_34040, CK5_34050, CK5_34200.
Acetyl-CoA => Pyruvate. 2 Reduced ferredoxin + Acetyl-CoA + CO2 + 2 H+ <=> 2 Oxidized ferredoxin + Pyruvate + CoA (R01196, EC 1.2.7.1). Catalysed by pyruvate-ferredoxin/flavodoxin oxidoreductase: CK5_30850.
Acetyl-CoA => Pyruvate. Pyruvate + CoA + Oxidized flavodoxin <=> Acetyl-CoA + CO2 + Reduced flavodoxin (R10866, EC 1.2.8.1). Catalysed by pyruvate-ferredoxin/flavodoxin oxidoreductase: CK5_30850.
Pyruvate => Phosphoenolpyruvate. ATP + Pyruvate + Orthophosphate <=> AMP + Phosphoenolpyruvate + Diphosphate (R00206, EC 2.7.9.1). Catalysed by pyruvate, orthophosphate dikinase: CK5_25200.
2-Oxoglutarate => Isocitrate. Isocitrate + NADP+ <=> 2-Oxoglutarate + CO2 + NADPH + H+ (R00267, EC 1.1.1.42). Catalysed by isocitrate dehydrogenase: CK5_28010.

Modules complete in this genome:
Phosphate acetyltransferase-acetate kinase pathway, acetyl-CoA => acetate (M00579)
